Organism: Marinobacter adhaerens HP15. Proteins placed by automatic annotation (unreviewed entries).

Member: lipid IVA 3-deoxy-D-manno-octulosonic acid transferase (EC 2.4.99.12). Genes: waaA (HP15_450, E4PMT6)
  lipid IVA (E. coli) + CMP-3-deoxy-beta-D-manno-octulosonate = alpha-Kdo-(2->6)-lipid IVA (E. coli) + CMP + H(+) [RHEA:28066]
Member: 3-deoxy-D-manno-octulosonic acid kinase (EC 2.7.1.166). Genes: kdkA (HP15_439, E4PMS5)
  an alpha-Kdo-(2->6)-lipid IVA + ATP = a 4-O-phospho-alpha-Kdo-(2->6)-lipid IVA + ADP + H(+) [RHEA:74271]

Pathway: LPS core biosynthesis (bacterial outer membrane biogenesis) in Marinobacter adhaerens HP15.
